Pathway: Nicotinate and nicotinamide metabolism - Clostridium baratii
KEGG pathway cbv00760
Organism: Clostridium baratii (Prokaryotes > Bacteria > Clostridia > Clostridium)
Genes are placed on KEGG's reference pathway by orthology. The organism may not use every step.
Class: Metabolism > Metabolism of cofactors and vitamins

Reactions
* Nicotinate D-ribonucleotide <=> Deamino-NAD+. ATP + Nicotinate D-ribonucleotide <=> Diphosphate + Deamino-NAD+ (R03005, EC 2.7.7.18). Catalysed by nicotinate-nucleotide adenylyltransferase: nadD (U729_1724).
* Deamino-NAD+ => NAD+. ATP + Deamino-NAD+ + L-Glutamine + H2O <=> AMP + Diphosphate + NAD+ + L-Glutamate (R00257, EC 6.3.5.1). Catalysed by NAD+ synthase (glutamine-hydrolysing): nadE (U729_2078).
* Nicotinate D-ribonucleotide <=> Nicotinate. Nicotinate D-ribonucleotide + Diphosphate + ADP + Orthophosphate <=> Nicotinate + 5-Phospho-alpha-D-ribose 1-diphosphate + ATP + H2O + H+ (R01724, EC 6.3.4.21). Catalysed by nicotinate phosphoribosyltransferase: U729_1901.
* Nicotinate D-ribonucleoside <=> Nicotinate. Nicotinate D-ribonucleoside + Orthophosphate <=> Nicotinate + alpha-D-Ribose 1-phosphate + H+ (R02295, EC 2.4.2.1). Catalysed by purine-nucleoside phosphorylase: U729_1252; purine-nucleoside phosphorylase: deoD (U729_2321).
* Deamino-NAD+ => Nicotinate D-ribonucleotide. Deamino-NAD+ + H2O <=> AMP + Nicotinate D-ribonucleotide (R03004, EC 3.6.1.22). Catalysed by NAD+ diphosphatase: U729_610.
* NAD+ => Nicotinamide D-ribonucleotide. NAD+ + H2O <=> AMP + Nicotinamide D-ribonucleotide (R00103, EC 3.6.1.22). Catalysed by NAD+ diphosphatase: U729_610.
* Nicotinamide D-ribonucleotide <=> NAD+. ATP + Nicotinamide D-ribonucleotide <=> Diphosphate + NAD+ (R00137, EC 2.7.7.18). Catalysed by nicotinate-nucleotide adenylyltransferase: nadD.
* NAD+ => NADP+. ATP + NAD+ <=> ADP + NADP+ (R00104, EC 2.7.1.23). Catalysed by NAD+ kinase: U729_2668.
* NAD+ => Nicotinamide. NAD+ + Histone N6-acetyl-L-lysine + H2O <=> Nicotinamide + Histone-L-lysine + O-Acetyl-ADP-ribose + H+ (R10633, EC 2.3.1.286). Catalysed by NAD-dependent protein deacetylase/lipoamidase: U729_843.
* NAD+ => Nicotinamide. NAD+ + Protein N6-acetyl-L-lysine + H2O <=> Nicotinamide + Protein lysine + O-Acetyl-ADP-ribose + H+ (R10634, EC 2.3.1.286). Catalysed by NAD-dependent protein deacetylase/lipoamidase: U729_843.
* Nicotinamide-beta-riboside <=> Nicotinamide. Nicotinamide-beta-riboside + Orthophosphate <=> Nicotinamide + alpha-D-Ribose 1-phosphate (R02294, EC 2.4.2.1). Catalysed by purine-nucleoside phosphorylase: U729_1252; purine-nucleoside phosphorylase: deoD.
